Porphyrin metabolism - Mesoterricola silvestris
KEGG pathway msil00860
Organism: Mesoterricola silvestris (Prokaryotes > Bacteria > Acidobacteriota > Mesoterricola)
The steps and any description are KEGG's general ones. This genome's genes are matched to them by orthology.
Only part of this genome's gene assignments is listed here.
Class: Metabolism > Metabolism of cofactors and vitamins

Heme biosynthesis, plants and bacteria, glutamate => heme (module M00121, partly present):
Step 1: L-Glutamate => L-Glutamyl-tRNA(Glu). tRNA(Glu) + L-Glutamate + ATP <=> L-Glutamyl-tRNA(Glu) + Diphosphate + AMP (R05578, EC 6.1.1.17). Catalysed by glutamyl-tRNA synthetase: gltX (METEAL_39740).
Step 2: L-Glutamyl-tRNA(Glu) => (S)-4-Amino-5-oxopentanoate. L-Glutamyl-tRNA(Glu) + NADPH + H+ <=> (S)-4-Amino-5-oxopentanoate + tRNA(Glu) + NADP+ (R04109, EC 1.2.1.70). Catalysed by glutamyl-tRNA reductase: METEAL_31720.
Step 3: (S)-4-Amino-5-oxopentanoate => 5-Aminolevulinate. 5-Aminolevulinate <=> (S)-4-Amino-5-oxopentanoate (R02272, EC 5.4.3.8). Catalysed by glutamate-1-semialdehyde 2,1-aminomutase: hemL (METEAL_31680).
Step 4: 5-Aminolevulinate => Porphobilinogen. 2 5-Aminolevulinate <=> Porphobilinogen + 2 H2O (R00036, EC 4.2.1.24). Catalysed by porphobilinogen synthase: hemB (METEAL_31690).
Step 5: Porphobilinogen => Hydroxymethylbilane. 4 Porphobilinogen + H2O <=> Hydroxymethylbilane + 4 Ammonia (R00084, EC 2.5.1.61). Catalysed by hydroxymethylbilane synthase: hemC (METEAL_31710).
Step 6: Hydroxymethylbilane => Uroporphyrinogen III. Reaction R03165.
Step 7: Uroporphyrinogen III => Coproporphyrinogen III. Uroporphyrinogen III <=> Coproporphyrinogen III + 4 CO2 (R03197, EC 4.1.1.37). Catalysed by uroporphyrinogen decarboxylase: hemE (METEAL_31670).
Step 8: Coproporphyrinogen III => Protoporphyrinogen IX. Coproporphyrinogen III + 2 S-Adenosyl-L-methionine <=> Protoporphyrinogen IX + 2 CO2 + 2 L-Methionine + 2 5'-Deoxyadenosine (R06895, EC 1.3.98.3). Catalysed by oxygen-independent coproporphyrinogen III oxidase: hemN_1 (METEAL_31660).
Step 9: Protoporphyrinogen IX => Protoporphyrin. Protoporphyrinogen IX + 3 Oxygen <=> Protoporphyrin + 3 Hydrogen peroxide (R03222, EC 1.3.3.4). Catalysed by protoporphyrinogen/coproporphyrinogen III oxidase: METEAL_31640.
Step 10: Protoporphyrin => Heme. Protoporphyrin + Fe2+ <=> Heme + 2 H+ (R00310, EC 4.98.1.1). Catalysed by protoporphyrin/coproporphyrin ferrochelatase: hemH (METEAL_31650).

Heme biosynthesis, bacteria, glutamyl-tRNA => coproporphyrin III => heme (module M00926, partly present):
Step 1: L-Glutamyl-tRNA(Glu) => (S)-4-Amino-5-oxopentanoate. Reaction R04109 (METEAL_31720), as in step 2 of module M00121.
Step 2: (S)-4-Amino-5-oxopentanoate => 5-Aminolevulinate. Reaction R02272 (hemL), as in step 3 of module M00121.
Step 3: 5-Aminolevulinate => Porphobilinogen. Reaction R00036 (hemB), as in step 4 of module M00121.
Step 4: Porphobilinogen => Hydroxymethylbilane. Reaction R00084 (hemC), as in step 5 of module M00121.
Step 5: Hydroxymethylbilane => Uroporphyrinogen III. Reaction R03165.
Step 6: Uroporphyrinogen III => Coproporphyrinogen III. Reaction R03197 (hemE), as in step 7 of module M00121.
Step 7: Coproporphyrinogen III => Coproporphyrin III. Coproporphyrinogen III + 3 Oxygen <=> Coproporphyrin III + 3 Hydrogen peroxide (R04178, EC 1.3.3.15). Catalysed by protoporphyrinogen/coproporphyrinogen III oxidase: METEAL_31640.
Step 8: Coproporphyrin III => Fe-coproporphyrin III. Fe-coproporphyrin III + 2 H+ <=> Coproporphyrin III + Fe2+ (R11329, EC 4.99.1.9). Catalysed by protoporphyrin/coproporphyrin ferrochelatase: hemH.
Step 9: Fe-coproporphyrin III => Heme. Reaction R11522.

Cobalamin biosynthesis, cobyrinate a,c-diamide => cobalamin (module M00122, partly present):
Step 1: Cob(II)yrinate a,c diamide => Adenosyl cobyrinate a,c diamide. 2 ATP + 2 Cob(II)yrinate a,c diamide + [Reduced NADPH---hemoprotein reductase] <=> 2 Triphosphate + 2 Adenosyl cobyrinate a,c diamide + [Oxidized NADPH---hemoprotein reductase] (R12184, EC 2.5.1.17). Catalysed by cob(I)alamin adenosyltransferase: METEAL_37960.
Step 2: Adenosyl cobyrinate a,c diamide => Adenosyl cobyrinate hexaamide. Reaction R05225.
Step 3: Adenosyl cobyrinate hexaamide => Adenosyl cobinamide. Reaction R07302.
Step 4: Adenosyl cobinamide => Adenosyl cobinamide phosphate. Adenosyl cobinamide + ATP <=> Adenosyl cobinamide phosphate + ADP (R05221, EC 2.7.1.156). Catalysed by adenosylcobinamide kinase / adenosylcobinamide-phosphate guanylyltransferase: METEAL_00550. Alternatively: Adenosyl cobinamide + GTP <=> Adenosyl cobinamide phosphate + GDP (R06558, EC 2.7.1.156). Catalysed by adenosylcobinamide kinase / adenosylcobinamide-phosphate guanylyltransferase: METEAL_00550.
Step 5: Adenosyl cobinamide phosphate => Adenosine-GDP-cobinamide. Adenosyl cobinamide phosphate + GTP <=> Adenosine-GDP-cobinamide + Diphosphate (R05222, EC 2.7.7.62). Catalysed by adenosylcobinamide kinase / adenosylcobinamide-phosphate guanylyltransferase: METEAL_00550.
Step 6: New starting compound: Dimethylbenzimidazole => N1-(5-Phospho-alpha-D-ribosyl)-5,6-dimethylbenzimidazole. Nicotinate D-ribonucleotide + Dimethylbenzimidazole <=> Nicotinate + N1-(5-Phospho-alpha-D-ribosyl)-5,6-dimethylbenzimidazole + H+ (R04148, EC 2.4.2.21). Catalysed by nicotinate-nucleotide--dimethylbenzimidazole phosphoribosyltransferase: METEAL_00520.
Step 7: N1-(5-Phospho-alpha-D-ribosyl)-5,6-dimethylbenzimidazole => alpha-Ribazole. Reaction R04594.
Step 8: Adenosine-GDP-cobinamide + alpha-Ribazole => Cobamide coenzyme. Cobamide coenzyme + GMP <=> Adenosine-GDP-cobinamide + alpha-Ribazole (R05223, EC 2.7.8.26). Catalysed by adenosylcobinamide-GDP ribazoletransferase: cobV (METEAL_00530).

Further reactions:
* Cob(I)yrinate a,c diamide => Adenosyl cobyrinate a,c diamide. Cob(I)yrinate a,c diamide + ATP <=> Adenosyl cobyrinate a,c diamide + Triphosphate (R05220, EC 2.5.1.17). Catalysed by cob(I)alamin adenosyltransferase: METEAL_37960.
* Uroporphyrinogen I => Coproporphyrinogen I. Uroporphyrinogen I <=> Coproporphyrinogen I + 4 CO2 (R04972, EC 4.1.1.37). Catalysed by uroporphyrinogen decarboxylase: hemE.
* Fe2+ => Fe3+. Oxygen + 4 Fe2+ + 4 H+ <=> 4 Fe3+ + 2 H2O (R00078, EC 1.16.3.1). Catalysed by bacterioferritin: METEAL_31150.
* Cob(I)alamin => Cobamide coenzyme. ATP + Cob(I)alamin <=> Triphosphate + Cobamide coenzyme (R01492, EC 2.5.1.17). Catalysed by cob(I)alamin adenosyltransferase: METEAL_37960.
* Cobinamide => Adenosyl cobinamide. ATP + Cobinamide <=> Triphosphate + Adenosyl cobinamide (R07268, EC 2.5.1.17). Catalysed by cob(I)alamin adenosyltransferase: METEAL_37960.
